Organism: Acer truncatum
Source: MapMan bin assignment (PLAZA 5.0)

Genes assigned to this bin (2):
- Atru.chr2.2623
- Atru.chr2.2684

MapMan bin: Cellular respiration > oxidative phosphorylation > cytochrome c oxidase complex > accessory assembly components > component COX15
Identifier: 2.4.5.2.3
Parent bin: Cellular respiration > oxidative phosphorylation > cytochrome c oxidase complex > accessory assembly components
